One subsystem of EMBL GEMs Nocardia tenerifensis NBRC 101015, a genome-scale metabolic model of Nocardia tenerifensis NBRC 101015: 8 reactions and 5 genes.
The model file names no subsystems; reactions are grouped by the subsystem or pathway that their identifiers have in BiGG, VMH, KEGG or MetaCyc, so a group may be only a fragment of its pathway.

- Reduced glutathione + H2O ⇌ Cys-Gly + L-Glutamate in the extracellular space. Gamma glutamyltransferase (EC 3.4.19, 3.4.19.13), encoded by WP_040737755.1.
- H2O + 4-Imidazolone-5-propanoate → N-Formimidoyl-L-glutamate in the cytosol. Imidazolonepropionase (EC 3.5.2, 3.5.2.7), encoded by WP_040734415.1.
- H2O + N-Formimidoyl-L-glutamate → L-Glutamate + Formamide in the cytosol. Formimidoylglutamase (EC 3.5.3.8), no gene assigned.
- L-Glutamate + 3-(Imidazol-4-yl)-2-oxopropyl phosphate → 2-Oxoglutarate + H+ + L-Histidinol phosphate in the cytosol. Histidinol phosphate transaminase (EC 2.6.1.9), encoded by WP_051187812.1.
- H2O + S-Ribosyl-L-homocysteine → L-Homocysteine + D-Ribose in the cytosol. 5 deoxyribos 5 ylhomocysteinase (EC 4.4.1.21), no gene assigned.
- L-Cysteine + H2O → H+ + Hydrogen sulfide + Ammonium + Pyruvate in the cytosol. Tryptophanase  L cysteine (EC 4.4.1.1, 4.4.1.28, 4.4.1.8), encoded by WP_040734745.1.
- Reduced thioredoxin + L methionine R oxide → H2O + L-Methionine + Oxidized thioredoxin in the cytosol. L methionine R oxide reductase  trdrd, encoded by WP_040735486.1.
- Hydrogen peroxide + L-Methionine → H2O + L methionine R oxide in the cytosol. L methionine R oxide  H2O2, encoded by WP_040735486.1.

Subsystem: Amino acids and related molecules